Gut microbiome atlas model msp_0447: beta-Alanine metabolism
Organism: Firmicutes bacterium CAG:272 (metagenomic species pangenome msp_0447)
3 reactions.
The model file names no subsystems; reactions are grouped by the subsystem or pathway that their identifiers have in BiGG, VMH, KEGG or MetaCyc, so a group may be only a fragment of its pathway.

1. L-Aspartate 1-carboxy-lyase (rxn00346), EC 4.1.1.11, 4.1.1.15
   L-Aspartate + H+ → CO2 + beta-Alanine  (cytosol)

2. (R)-Pantoate:beta-alanine ligase (AMP-forming) (rxn01791), EC 6.3.2.1
   ATP + beta-Alanine + Pantoate → PPi + AMP + PAN  (cytosol)

3. beta-Aminopropion aldehyde:NAD+ oxidoreductase (rxn00653), EC 1.2.1.3
   H2O + NAD + 3-Aminopropanal → NADH + 2 H+ + beta-Alanine  (cytosol)